(R)-pantothenate biosynthesis in Candidatus Doolittlea endobia

Class: Cofactor biosynthesis. Proteins placed by automatic annotation (unreviewed entries).

Sub-pathway: (R)-pantoate from 3-methyl-2-oxobutanoate
Step 1 of 2: 3-methyl-2-oxobutanoate hydroxymethyltransferase (EC 2.1.2.11). Genes: panB (MHIR_DE00355, A0A143WSY3)
  (6R)-5,10-methylene-5,6,7,8-tetrahydrofolate + 3-methyl-2-oxobutanoate + H2O = 2-dehydropantoate + (6S)-5,6,7,8-tetrahydrofolate [RHEA:11824]

Sub-pathway: (R)-pantothenate from (R)-pantoate and beta-alanine
Step 1 of 1: pantoate--beta-alanine ligase (AMP-forming) (EC 6.3.2.1). Genes: panC (MHIR_DE00354, A0A143WS51)
  (R)-pantoate + beta-alanine + ATP = (R)-pantothenate + AMP + diphosphate + H(+) [RHEA:10912]
